A KEGG organism pathway
Organism: Agromyces badenianii (Prokaryotes > Bacteria > Actinomycetota > Agromyces)
Genes are placed on KEGG's reference pathway by orthology. The organism may not use every step.
Only part of this genome's gene assignments is listed here.

[Reactions]
- 1D-myo-Inositol 3-phosphate => myo-Inositol. 1D-myo-Inositol 3-phosphate + H2O <=> myo-Inositol + Orthophosphate (R01187, EC 3.1.3.25). Catalysed by myo-inositol-1(or 4)-monophosphatase: DCE93_01655.
- Inositol 1-phosphate => myo-Inositol. Inositol 1-phosphate + H2O <=> myo-Inositol + Orthophosphate (R01185, EC 3.1.3.25). Catalysed by myo-inositol-1(or 4)-monophosphatase: DCE93_01655.
- 3-Oxopropanoate => Acetyl-CoA. 3-Oxopropanoate + CoA + NAD+ <=> Acetyl-CoA + CO2 + NADH + H+ (R00705, EC 1.2.1.18, 1.2.1.27). Catalysed by malonate-semialdehyde dehydrogenase (acetylating) / methylmalonate-semialdehyde dehydrogenase: mmsA (DCE93_02105), mmsA (DCE93_13570).
- 3-Oxopropanoate => Acetyl-CoA. 3-Oxopropanoate + CoA + NADP+ <=> Acetyl-CoA + CO2 + NADPH + H+ (R00706, EC 1.2.1.18). Catalysed by malonate-semialdehyde dehydrogenase (acetylating) / methylmalonate-semialdehyde dehydrogenase: mmsA.
- Glycerone phosphate => D-Glyceraldehyde 3-phosphate. D-Glyceraldehyde 3-phosphate <=> Glycerone phosphate (R01015, EC 5.3.1.1). Catalysed by triosephosphate isomerase (TIM): DCE93_07920.
- myo-Inositol 4-phosphate => myo-Inositol. myo-Inositol 4-phosphate + H2O <=> myo-Inositol + Orthophosphate (R01186, EC 3.1.3.25). Catalysed by myo-inositol-1(or 4)-monophosphatase: DCE93_01655.

This pathway is Inositol phosphate metabolism - Agromyces badenianii.
KEGG pathway agm00562
Class: Metabolism > Carbohydrate metabolism
